cokagem C.okamuranus carotenoid curated: molybdopterin biosynthesis
Organism: Cladosiphon okamuranus
6 reactions and 12 genes.

reaction | equation | compartment | EC | gene rule | PMID
RXN-8340: GTP 3',8'-cyclase | S-adenosyl-L-methionine + GTP + a reduced electron acceptor → (8S)-3',8-cyclo-7,8-dihydroguanosine 5'-triphosphate + L-methionine + H+ + 5'-deoxyadenosine + an oxidized electron acceptor | cytosol | - | (g10014.t1) or (g16005.t1) | -
RXN-17809: cyclic pyranopterin monophosphate synthase | (8S)-3',8-cyclo-7,8-dihydroguanosine 5'-triphosphate → diphosphate + cyclic pyranopterin phosphate | cytosol | - | (g10014.t1) or (g16005.t1) | -
RXN-8342: molybdopterin synthase | 2 a thiocarboxylated + H2O + cyclic pyranopterin phosphate → 2 a small subunit of molybdopterin synthase + molybdopterin + 4 H+ | cytosol | - | g12061.t1 | -
RXN-11361: molybdopterin-synthase adenylyltransferase | H+ + ATP + a small subunit of molybdopterin synthase → a carboxy-adenylated + diphosphate | cytosol | - | (g9888.t1) or (g9799.t1) | -
RXN-12473: molybdopterin synthase sulfurtransferase | a carboxy-adenylated + a reduced electron acceptor + an [L-cysteine desulfurase]-S-sulfanyl-L-cysteine → an [L-cysteine desulfurase]-L-cysteine + an oxidized electron acceptor + H+ + AMP + a thiocarboxylated | cytosol | - | (g9888.t1) or (g9799.t1) | -
RXN0-308: L-cysteine:[protein cysteine] sulfurtransferase | an [L-cysteine desulfurase]-L-cysteine + L-cysteine → an [L-cysteine desulfurase]-S-sulfanyl-L-cysteine + L-alanine | cytosol | - | (g5904.t1) or (g10378.t1) or (g14379.t1) or (g15803.t1) or (g15803.t2) or (g7234.t1) or (g7599.t1) | -